16bestgem Saccharina japonica: stearate biosynthesis IV
Organism: Saccharina japonica
5 reactions and 21 genes.

1. fatty-acyl-ACP hydrolase (RXN-9548)
   a stearoyl-[acp] + H2O → stearate + a soluble [acyl-carrier protein] + H+  (cytosol)
   Genes: (SJ15126) or (SJ11408)

2. fatty-acid--CoA ligase (octadecanoate) (RXN-16380)
   stearate + CoA + ATP → stearoyl-CoA + AMP + diphosphate  (cytosol)
   Genes: (SJ03489) or (SJ19914) or (SJ03650) or (SJ08692) or (SJ13972) or (SJ08690) or (SJ03066) or (SJ08690 and SJ08692) or (SJ08690 and SJ08691 and SJ08692) or (SJ08691) or (SJ05591) or (SJ16428)

3. 3-oxo-stearoyl-[acyl-carrier protein] synthase (RXN-9632)
   a palmitoyl-[acp] + a malonyl-[acp] + H+ → a 3-oxooctadecanoyl-[acp] + CO2 + a soluble [acyl-carrier protein]  (cytosol)
   Genes: SJ04443

4. 3-oxo-stearoyl-[acyl-carrier protein] reductase (RXN-9633)
   H+ + a 3-oxooctadecanoyl-[acp] + NADPH → a (3R)-3-hydroxyoctadecanoyl-[acp] + NADP+  (cytosol)
   Genes: (SJ05990) or (SJ04229) or (SJ13014) or (SJ11017) or (SJ01139) or (SJ03584 and SJ03583)

5. 3-hydroxystearoyl-[acyl-carrier protein] dehydratase (RXN-9634)
   a (3R)-3-hydroxyoctadecanoyl-[acp] → a (2E)-octadec-2-enoyl-[acp] + H2O  (cytosol)
   Genes: SJ10275